Organism: Schrenkiella parvula
Source: MapMan bin assignment (PLAZA 5.0)

Genes assigned to this bin (1):
- Sp4g27060

MapMan bin: Phytohormone action > strigolactone > biosynthesis > carotenoid cleavage dioxygenase (CCD7)
Identifier: 11.9.1.2
Parent bin: Phytohormone action > strigolactone > biosynthesis
